Dimethylallyl diphosphate biosynthesis in Halobacteroides halobius DSM 5150

Class: Isoprenoid biosynthesis. Proteins placed by automatic annotation (unreviewed entries).

Sub-pathway: dimethylallyl diphosphate from (2E)-4-hydroxy-3-methylbutenyl diphosphate
Step 1 of 1: 4-hydroxy-3-methylbut-2-enyl diphosphate reductase (EC 1.17.7.4). Genes: ispH (Halha_0978, L0K9A8)
  isopentenyl diphosphate + 2 oxidized [2Fe-2S]-[ferredoxin] + H2O = (2E)-4-hydroxy-3-methylbut-2-enyl diphosphate + 2 reduced [2Fe-2S]-[ferredoxin] + 2 H(+) [RHEA:24488]
  dimethylallyl diphosphate + 2 oxidized [2Fe-2S]-[ferredoxin] + H2O = (2E)-4-hydroxy-3-methylbut-2-enyl diphosphate + 2 reduced [2Fe-2S]-[ferredoxin] + 2 H(+) [RHEA:24825]
